16S rRNA modification in Candidatus Hepatoplasma crinochetorum Av

Genome GCF_000582535.1 (Mycoplasmota); 9 of 16 orthologous groups present.

- RsmA, 16S rRNA A1518 and A1519 N6-dimethyltransferase RsmA/KsgA/DIM1 (COG0030; EC 2.1.1.182): X271_RS00050 (WP_025208430.1, 266 aa)
  adenosine(1518)/adenosine(1519) in 16S rRNA + 4 S-adenosyl-L-methionine = N(6)-dimethyladenosine(1518)/N(6)-dimethyladenosine(1519) in 16S rRNA + 4 S-adenosyl-L-homocysteine + 4 H(+)
- RsmD, 16S rRNA G966 N2-methylase RsmD (COG0742; EC 2.1.1.171): X271_RS01035 (WP_025208616.1, 180 aa)
  guanosine(966) in 16S rRNA + S-adenosyl-L-methionine = N(2)-methylguanosine(966) in 16S rRNA + S-adenosyl-L-homocysteine + H(+)
- RsmE, 16S rRNA U1498 N3-methylase RsmE (COG1385; EC 2.1.1.193): X271_RS01295 (WP_038462241.1, 234 aa)
  uridine(1498) in 16S rRNA + S-adenosyl-L-methionine = N(3)-methyluridine(1498) in 16S rRNA + S-adenosyl-L-homocysteine + H(+)
- RsmG, 16S rRNA G527 N7-methylase RsmG (COG0357; EC 2.1.1.170): X271_RS02885 (WP_025208959.1, 232 aa)
  guanosine(527) in 16S rRNA + S-adenosyl-L-methionine = N(7)-methylguanosine(527) in 16S rRNA + S-adenosyl-L-homocysteine
- RmsH, 16S rRNA C1402 N4-methylase RsmH (COG0275; EC 2.1.1.199): X271_RS01080 (WP_025208625.1, 300 aa)
  cytidine(1402) in 16S rRNA + S-adenosyl-L-methionine = N(4)-methylcytidine(1402) in 16S rRNA + S-adenosyl-L-homocysteine + H(+)
- RsmI, 16S rRNA C1402 (ribose-2'-O) methylase RsmI (COG0313; EC 2.1.1.198): X271_RS02995 (WP_025208980.1, 277 aa)
  cytidine(1402) in 16S rRNA + S-adenosyl-L-methionine = 2'-O-methylcytidine(1402) in 16S rRNA + S-adenosyl-L-homocysteine + H(+)
- RimM, 16S rRNA maturation factor RimM (COG0806): X271_RS00785 (WP_158380599.1, 179 aa)
- RsuA, 16S rRNA U516 or 23S rRNA U2605 pseudouridylate synthase RsuA (COG1187; EC 5.4.99.19): X271_RS00965 (WP_025208602.1, 243 aa)
  uridine(516) in 16S rRNA = pseudouridine(516) in 16S rRNA
- YbeY, 16S rRNA maturation RNase YbeY (COG0319): X271_RS01675 (WP_025208741.1, 156 aa)
Not found in this genome: RsmB (COG0144), RsmC (COG2813), IMP4 (COG2136), Nop10 (COG2260), Tsr3 (COG2042), GAR1 (COG3277), RlmE (COG0293)
